A KEGG organism pathway
Organism: Apis cerana (Asiatic honeybee) (Eukaryotes > Animals > Insects > Hymenoptera)
Projected from a reference pathway through KEGG orthologs, so not all of it need apply to this organism.

Reaction sequence 1 (genes listed for only part of it)
Step 1: D-Ribulose 1,5-bisphosphate => 2-Phosphoglycolate + 3-Phospho-D-glycerate. Reaction R03140. No gene is listed for this step.
Step 2: 2-Phosphoglycolate => Glycolate. 2-Phosphoglycolate + H2O <=> Glycolate + Orthophosphate (R01334, EC 3.1.3.18). Catalysed by phosphoglycolate phosphatase: 107994705.
Step 3: Glycolate + Oxygen <=> Glyoxylate + Hydrogen peroxide (R00475, EC 1.1.3.15). Catalysed by (S)-2-hydroxy-acid oxidase: Hao (107997612).
Step 4: Hydrogen peroxide => Oxygen. 2 Hydrogen peroxide <=> Oxygen + 2 H2O (R00009, EC 1.11.1.6). Catalysed by catalase: Cat (107993802).
Step 5: From the product of step 3: Glyoxylate + L-Glutamate => 2-Oxoglutarate + Glycine. Glycine + 2-Oxoglutarate <=> Glyoxylate + L-Glutamate (R00372, EC 2.6.1.44). Catalysed by alanine-glyoxylate transaminase / (R)-3-amino-2-methylpropionate-pyruvate transaminase: 107995955; alanine-glyoxylate transaminase / serine-glyoxylate transaminase / serine-pyruvate transaminase: Agxt (108001596).
- Alternative to step 5: Glyoxylate => Glycine. L-Alanine + Glyoxylate <=> Pyruvate + Glycine (R00369, EC 2.6.1.44). Catalysed by alanine-glyoxylate transaminase / (R)-3-amino-2-methylpropionate-pyruvate transaminase: 107995955; alanine-glyoxylate transaminase / serine-glyoxylate transaminase / serine-pyruvate transaminase: Agxt.
Step 6: Glycine => L-Serine. 5,10-Methylenetetrahydrofolate + Glycine + H2O <=> Tetrahydrofolate + L-Serine (R00945, EC 2.1.2.1). Catalysed by glycine hydroxymethyltransferase: Shmt (108000111).
Step 7: L-Serine + Glyoxylate <=> Hydroxypyruvate + Glycine (R00588, EC 2.6.1.45). Catalysed by alanine-glyoxylate transaminase / serine-glyoxylate transaminase / serine-pyruvate transaminase: Agxt.
Step 8: Hydroxypyruvate => D-Glycerate. D-Glycerate + NAD+ <=> Hydroxypyruvate + NADH + H+ (R01388, EC 1.1.1.81). Catalysed by glyoxylate/hydroxypyruvate reductase: 107997694, 107998887. Alternatively: D-Glycerate + NADP+ <=> Hydroxypyruvate + NADPH + H+ (R01392, EC 1.1.1.79, 1.1.1.81). Catalysed by glyoxylate/hydroxypyruvate reductase: 107997694, 107998887.
Step 9: D-Glycerate => 3-Phospho-D-glycerate. Reaction R01514. No gene is listed for this step.
Step 10: From the product of step 7: Glycine => Ammonia. Glycine + Tetrahydrofolate + NAD+ <=> 5,10-Methylenetetrahydrofolate + Ammonia + CO2 + NADH + H+ (R01221, EC 1.4.1.27). Catalysed by glycine cleavage system P protein (glycine dehydrogenase): 107996455; dihydrolipoyl dehydrogenase: 107994798, 108000330; glycine cleavage system T protein (aminomethyltransferase): 107994525; glycine cleavage system H protein: ppl (107992757).

Reaction sequence 2 (genes listed for only part of it)
Step 1: Acetyl-CoA + Oxaloacetate <=> Citrate. Citrate + CoA <=> Acetyl-CoA + H2O + Oxaloacetate (R00351, EC 2.3.3.1). Catalysed by citrate synthase: 107994673, kdn (107998391).
Step 2: Citrate <=> cis-Aconitate. Citrate <=> cis-Aconitate + H2O (R01325, EC 4.2.1.3). Catalysed by aconitate hydratase: 108000745, 108003113.
Step 3: cis-Aconitate <=> Isocitrate. Isocitrate <=> cis-Aconitate + H2O (R01900, EC 4.2.1.3). Catalysed by aconitate hydratase: 108000745, 108003113.
Step 4: Isocitrate => Glyoxylate. Reaction R00479. No gene is listed for this step.
Step 5: Acetyl-CoA + Glyoxylate => (S)-Malate. Reaction R00472 or R00473 then R10612. No gene is listed for this step.
Step 6: (S)-Malate <=> Oxaloacetate. (S)-Malate + NAD+ <=> Oxaloacetate + NADH + H+ (R00342, EC 1.1.1.37). Catalysed by malate dehydrogenase: Mdh1 (107996105), 107997034; malate dehydrogenase: 107993444, Mdh2 (107994286), 108002621.

Further reactions
- Acetyl-CoA => Acetoacetyl-CoA. 2 Acetyl-CoA <=> CoA + Acetoacetyl-CoA (R00238, EC 2.3.1.9). Catalysed by acetyl-CoA C-acetyltransferase: Acat2 (108002773), Acat1 (108003622).
- Glycolate <=> Glyoxylate. Glycolate + NADP+ <=> Glyoxylate + NADPH + H+ (R00465, EC 1.1.1.79). Catalysed by glyoxylate/hydroxypyruvate reductase: 107997694, 107998887.
- L-Glutamate => L-Glutamine. ATP + L-Glutamate + Ammonia <=> ADP + Orthophosphate + L-Glutamine (R00253, EC 6.3.1.2). Catalysed by glutamine synthetase: Gs2 (107999138).
- Hydroxypyruvate <=> 2-Hydroxy-3-oxopropanoate (R01394, EC 5.3.1.22). Catalysed by hydroxypyruvate isomerase: Gip (108000451).
- D-Glycerate => 2-Phospho-D-glycerate. D-Glycerate + ATP <=> 2-Phospho-D-glycerate + ADP (R08572, EC 2.7.1.165). Catalysed by glycerate 2-kinase: 107994029, 107999281.
- Acetate => Acetyl-CoA. ATP + Acetate + CoA <=> AMP + Diphosphate + Acetyl-CoA (R00235, EC 6.2.1.1). Catalysed by acetyl-CoA synthetase: AcCoAS (107994221).
- N-Formylderivatives => Formate. L-Formylkynurenine + H2O <=> Formate + L-Kynurenine (R01959, EC 3.5.1.9). Catalysed by arylformamidase: KFase (107999145).

Compounds on the reference map, across all species
Oxygen; CO2; Ammonia; Pyruvate; Acetyl-CoA; L-Glutamate; 2-Oxoglutarate; Hydrogen peroxide; Acetate; Oxaloacetate; Glycine; Succinate; Glyoxylate; L-Aspartate; Formate; L-Glutamine; L-Serine; Succinyl-CoA; Propanoyl-CoA; Glycerone phosphate; Butanoyl-CoA; (S)-Malate; Citrate; Glycolate; Hydroxypyruvate; 3-Phospho-D-glycerate; Oxalate; D-Glycerate; Glycolaldehyde; Isocitrate; Oxalyl-CoA; Acetoacetyl-CoA; cis-Aconitate; meso-Tartaric acid; 2-Phospho-D-glycerate; (S)-Methylmalonyl-CoA; Formyl-CoA; Crotonoyl-CoA; Pentanoyl-CoA; (R,R)-Tartaric acid; Dihydroxyfumarate; 2-Phosphoglycolate; 4-Hydroxy-2-oxoglutarate; 2-Hydroxy-3-oxopropanoate; D-Ribulose 1,5-bisphosphate; (R)-Methylmalonyl-CoA; Ethylene glycol; Mesaconate; 3-Ethylmalate; 3-Oxalomalate; 3-Propylmalate; Formyl phosphate; 2-Hydroxy-3-oxoadipate; 2-Hydroxy-3-oxosuccinate; trans-2,3-Epoxysuccinate; (R)-3-Hydroxybutanoyl-CoA; L-threo-3-Methylaspartate; L-Malyl-CoA; Iminoaspartate; L-erythro-3-Methylmalyl-CoA; 2-Methylfumaryl-CoA; N-Formylderivatives; (2S)-Ethylmalonyl-CoA; (2S)-Methylsuccinyl-CoA; D-erythro-3-Hydroxyaspartate; (2R)-Ethylmalonyl-CoA; D-Ribulose 1-phosphate

The pathway described above: Glyoxylate and dicarboxylate metabolism - Apis cerana (Asiatic honeybee)
KEGG pathway acer00630
Class: Metabolism > Carbohydrate metabolism

Modules complete in this genome
- Glycine cleavage system (M00621)

Related pathways
- Glycolysis / Gluconeogenesis; Citrate cycle (TCA cycle); Pentose phosphate pathway; Ascorbate and aldarate metabolism; Fatty acid degradation; Purine metabolism; Alanine, aspartate and glutamate metabolism; Glycine, serine and threonine metabolism; Cysteine and methionine metabolism; Pyruvate metabolism; Vitamin B6 metabolism; Nitrogen metabolism
